[NiFe] hydrogenase maturation in Desulfitobacterium hafniense DCB-2

Class: Protein modification. Proteins placed by automatic annotation (unreviewed entries).

Member. Genes: Dhaf_3636 (B8FQW6)
  C-terminal L-cysteinyl-[HypE protein] + carbamoyl phosphate + ATP + H2O = C-terminal S-carboxamide-L-cysteinyl-[HypE protein] + AMP + phosphate + diphosphate + H(+) [RHEA:55636]
